Menaquinone biosynthesis in Gluconacetobacter johannae

Class: Quinol/quinone metabolism. Proteins placed by automatic annotation (unreviewed entries).

Sub-pathway: menaquinol from 1,4-dihydroxy-2-naphthoate
Step 2 of 2: demethylmenaquinone methyltransferase (EC 2.1.1.163); 2-methoxy-6-polyprenyl-1,4-benzoquinol methylase (EC 2.1.1.201). Genes: ubiE (HLH21_07415, A0A7W4J6V0)
  a 2-demethylmenaquinol + S-adenosyl-L-methionine = a menaquinol + S-adenosyl-L-homocysteine + H(+) [RHEA:42640]
  a 2-methoxy-6-(all-trans-polyprenyl)benzene-1,4-diol + S-adenosyl-L-methionine = a 5-methoxy-2-methyl-3-(all-trans-polyprenyl)benzene-1,4-diol + S-adenosyl-L-homocysteine + H(+) [RHEA:28286]
